mRNA surveillance pathway - Zalophus californianus (California sea lion)
KEGG pathway zca03015
Organism: Zalophus californianus (California sea lion) (Eukaryotes > Animals > Mammals > Carnivora)
Genes are placed on KEGG's reference pathway by orthology. The organism may not use every step.
Class: Genetic Information Processing > Translation

The mRNA surveillance pathway is a quality control mechanism that detects and degrades abnormal mRNAs. These pathways include nonsense-mediated mRNA decay (NMD), nonstop mRNA decay (NSD), and no-go decay (NGD). NMD is a mechanism that eliminates mRNAs containing premature translation-termination codons (PTCs). In vertebrates, PTCs trigger efficient NMD when located upstream of an exon junction complex (EJC). Upf3, together with Upf1 and Upf2, may signal the presence of the PTC to the 5'end of the transcript, resulting in decapping and rapid exonucleolytic digestion of the mRNA. In the NSD pathway, which targets mRNAs lacking termination codons, the ribosome is believed to translate through the 3' untranslated region and stall at the end of the poly(A) tail. NSD involves an eRF3-like protein, Ski7p, which is hypothesized to bind the empty A site of the ribosome and recruit the exosome to degrade the mRNA from the 3' end. NGD targets mRNAs with stalls in translation elongation for endonucleolytic cleavage in a process involving the Dom34 and Hbs1 proteins.

Interactions and regulation (reference wiring, genes placed by orthology)
  NCBP1 binds NCBP2/NCBP2L/113929231 [NCBP2] and UPF1.
  CLP1 binds PCF11.
  The complex of FIP1L1 + CPSF3 + CPSF2 + CPSF1 + CPSF4/CPSF4L binds the complex of WDR33 + WDR82 + PPP1CC/PPP1CA/PPP1CB + SSU72 group (SSU72, 113915261 [SSU72], 113924965 [SSU72], 113930261 [SSU72]).
  NXF1 group (NXF1, 113930239 [NXF], 113930951 [NXF], 113930978 [NXF], 118356537 [NXF]) binds NXT2/NXT1.
  SYMPK binds the complex of CSTF1 + CSTF2T/CSTF2 + CSTF3.
  MSI1/DAZAP1/MSI2 binds PABPC4L group (PABPC4L, PABPC1, PABPC5, PABPC1L2A, PABPC4, PABPC1L, PABPC1L2B, 113930317 [PABPC], 113931007 [PABPC]).
  ETF1 binds the complex of UPF1 + UPF2 + UPF3A/UPF3B.
  The complex of UPF1 + UPF2 + UPF3A/UPF3B binds GSPT2/GSPT1.
  GSPT2/GSPT1 binds PABPC4L group.
  SMG1 binds PPP2CB group (PPP2CB, PPP2CA, PPP2R1B, PPP2R1A, PPP2R2D, PPP2R2A, PPP2R2C, PPP2R2B, PPP2R3C, PPP2R3A, PPP2R3B, PPP2R5C, PPP2R5E, PPP2R5B, PPP2R5D, PPP2R5A, 113930731 [PPP2C]) and SMG7.
  SMG1 activates UPF1 by phosphorylation and binding.
  SMG7 binds SMG5 and UPF1.
  SMG5 binds UPF1.
  PPP2CB group binds SMG5 and SMG6.
  SMG6 binds UPF1.
  HBS1L binds PELO.

Genes
  RNMT (113912634): mRNA cap guanine-N7 methyltransferase isoform X1 [K00565; EC 2.1.1.56]
  ETF1 (113929728): peptide chain release factor subunit 1 [K03265]
  GSPT2 (113930703): peptide chain release factor subunit 3 [K03267]
  GSPT1 (113932143): peptide chain release factor subunit 3 [K03267]
  PPP2R1B (113913854): serine/threonine-protein phosphatase 2A 65 kDa regulatory subunit A beta isoform isoform X1 [K03456]
  PPP2R1A (113935813): serine/threonine-protein phosphatase 2A 65 kDa regulatory subunit A alpha isoform isoform X1 [K03456]
  PPP2R2D (113918397): serine/threonine-protein phosphatase 2A 55 kDa regulatory subunit B delta isoform isoform X1 [K04354]
  PPP2R2A (113924526): serine/threonine-protein phosphatase 2A 55 kDa regulatory subunit B alpha isoform isoform X1 [K04354]
  PPP2R2C (113925887): protein phosphatase 2, regulatory subunit B, gamma isoform X1 [K04354]
  PPP2R2B (113929021): serine/threonine-protein phosphatase 2A 55 kDa regulatory subunit B beta isoform isoform X1 [K04354]
  PPP2CB (113925121): serine/threonine-protein phosphatase 2A catalytic subunit beta isoform [K04382; EC 3.1.3.16]
  PPP2CA (113929378): serine/threonine-protein phosphatase 2A catalytic subunit alpha isoform [K04382; EC 3.1.3.16]
  113930731: serine/threonine-protein phosphatase 2A catalytic subunit alpha isoform-like [K04382; EC 3.1.3.16]
  SYMPK (113935948): symplekin isoform X1 [K06100]
  PPP1CC (113912840): serine/threonine-protein phosphatase PP1-gamma catalytic subunit [K06269; EC 3.1.3.16]
  PPP1CA (113914784): serine/threonine-protein phosphatase PP1-alpha catalytic subunit [K06269; EC 3.1.3.16]
  PPP1CB (113937582): serine/threonine-protein phosphatase PP1-beta catalytic subunit [K06269; EC 3.1.3.16]
  PELO (113929602): protein pelota [K06965]
  SMG1 (113933464): serine/threonine-protein kinase SMG1 isoform X1 [K08873; EC 2.7.11.1]
  SMG6 (113939194): protein SMG6 [K11124; EC 3.1.-.-]
  SMG5 (113932171): protein SMG5 [K11125]
  PPP2R3C (113909515): serine/threonine-protein phosphatase 2A regulatory subunit B'' subunit gamma isoform X1 [K11583]
  PPP2R3A (113918625): serine/threonine-protein phosphatase 2A regulatory subunit B'' subunit alpha isoform X1 [K11583]
  PPP2R3B (113930651): serine/threonine-protein phosphatase 2A regulatory subunit B'' subunit beta isoform X1 [K11583]
  PPP2R5C (113908519): serine/threonine-protein phosphatase 2A 56 kDa regulatory subunit gamma isoform isoform X1 [K11584]
  PPP2R5E (113909061): serine/threonine-protein phosphatase 2A 56 kDa regulatory subunit epsilon isoform [K11584]
  PPP2R5B (113914217): serine/threonine-protein phosphatase 2A 56 kDa regulatory subunit beta isoform [K11584]
  PPP2R5D (113926341): serine/threonine-protein phosphatase 2A 56 kDa regulatory subunit delta isoform [K11584]
  PPP2R5A (113933479): serine/threonine-protein phosphatase 2A 56 kDa regulatory subunit alpha isoform [K11584]
  DDX39B (113927732): spliceosome RNA helicase DDX39B [K12812; EC 5.6.2.7]
  ACIN1 (113908864): apoptotic chromatin condensation inducer in the nucleus isoform X1 [K12875]
  RBM8A (113923668): RNA-binding protein 8A isoform X1 [K12876]
  MAGOH (113916739): protein mago nashi homolog [K12877]
  MAGOHB (113922826): protein mago nashi homolog 2 isoform X1 [K12877]
  113937064: protein mago nashi [K12877]
  ALYREF (113908133): THO complex subunit 4 [K12881]
  NCBP1 (113934011): nuclear cap-binding protein subunit 1 isoform X1 [K12882]
  NCBP2 (113918237): nuclear cap-binding protein subunit 2 isoform X1 [K12883]
  113929231: nuclear cap-binding protein subunit 2 [K12883]
  NCBP2L (113930705): LOW QUALITY PROTEIN: nuclear cap-binding protein subunit 2-like [K12883]
  EIF4A3 (113908183): eukaryotic initiation factor 4A-III [K13025; EC 5.6.2.7]
  FUS (113932716): RNA-binding protein FUS [K13098]
  113934143: RNA-binding protein FUS [K13098]
  PNN (113909005): pinin [K13114]
  PABPC4L (113924111): polyadenylate-binding protein [K13126]
  PABPC1 (113929269): polyadenylate-binding protein [K13126]
  113930317: polyadenylate-binding protein [K13126]
  PABPC5 (113930319): polyadenylate-binding protein [K13126]
  PABPC1L2A (113930791): polyadenylate-binding protein [K13126]
  113931007: polyadenylate-binding protein [K13126]
  PABPC4 (113932286): polyadenylate-binding protein [K13126]
  PABPC1L (113938722): polyadenylate-binding protein [K13126]
  PABPC1L2B (118356574): polyadenylate-binding protein [K13126]
  SRRM1 (113911309): serine/arginine repetitive matrix protein 1 isoform X1 [K13171]
  113924832: serine/arginine repetitive matrix protein 1 [K13171]
  RNGTT (113927436): mRNA-capping enzyme isoform X1 [K13917; EC 2.7.7.50, 3.6.1.74]
  NXF1 (113913944): nuclear RNA export factor 1 isoform X1 [K14284]
  113930239: nuclear RNA export factor [K14284]
  113930951: nuclear RNA export factor [K14284]
  113930978: nuclear RNA export factor [K14284]
  118356537: nuclear RNA export factor [K14284]
  NXT2 (113931495): NTF2-related export protein 2 isoform X1 [K14285]
  NXT1 (113937577): NTF2-related export protein 1 [K14285]
  PYM1 (113922073): partner of Y14 and mago [K14294]
  CASC3 (113907891): protein CASC3 [K14323]
  SAP18 (113920959): histone deacetylase complex subunit SAP18 isoform X1 [K14324]
  RNPS1 (113931962): RNA-binding protein with serine-rich domain 1 isoform X1 [K14325]
  UPF1 (113916841): regulator of nonsense transcripts 1 isoform X1 [K14326; EC 5.6.2.5, 5.6.2.3]
  UPF2 (113921921): regulator of nonsense transcripts 2 isoform X1 [K14327]
  UPF3A (113919356): regulator of nonsense transcripts 3A isoform X1 [K14328]
  UPF3B (113930762): regulator of nonsense transcripts 3B isoform X1 [K14328]
  PAPOLA (113909131): poly(A) polymerase alpha isoform X1 [K14376; EC 2.7.7.19]
  PAPOLB (113932190): poly(A) polymerase beta [K14376; EC 2.7.7.19]
  PAPOLG (113937507): poly(A) polymerase gamma isoform X1 [K14376; EC 2.7.7.19]
  PABPN1 (113910371): polyadenylate-binding protein 2 [K14396]
  CPSF7 (113913941): cleavage and polyadenylation specificity factor subunit 6/7 [K14398]
  CPSF6 (113923080): cleavage and polyadenylation specificity factor subunit 6/7 [K14398]
  113936184: cleavage and polyadenylation specificity factor subunit 6/7 [K14398]
  CLP1 (113914318): polyribonucleotide 5'-hydroxyl-kinase Clp1 isoform X1 [K14399; EC 2.7.1.78]
  PCF11 (113913912): pre-mRNA cleavage complex 2 protein Pcf11 [K14400]
  CPSF1 (113925921): cleavage and polyadenylation specificity factor subunit 1 [K14401]
  CPSF2 (113908953): cleavage and polyadenylation specificity factor subunit 2 [K14402]
  CPSF3 (113937541): cleavage and polyadenylation specificity factor subunit 3 [K14403; EC 3.1.27.-]
  CPSF4 (113932227): cleavage and polyadenylation specificity factor subunit 4 [K14404]
  CPSF4L (113938957): cleavage and polyadenylation specificity factor subunit 4 [K14404]
  FIP1L1 (113925343): pre-mRNA 3'-end-processing factor FIP1 [K14405]
  CSTF1 (113937191): cleavage stimulation factor subunit 1 [K14406]
  CSTF2T (113922115): cleavage stimulation factor subunit 2 [K14407]
  CSTF2 (113930945): cleavage stimulation factor subunit 2 [K14407]
  CSTF3 (113915464): cleavage stimulation factor subunit 3 [K14408]
  SMG7 (113931996): protein SMG7 [K14409]
  MSI1 (113912265): RNA-binding protein Musashi [K14411]
  DAZAP1 (113916150): RNA-binding protein Musashi [K14411]
  MSI2 (113938978): RNA-binding protein Musashi [K14411]
  HBS1L (113926455): HBS1-like protein isoform X1 [K14416]
  WDR82 (113916441): COMPASS component SWD2 [K14962]
  WDR33 (113919676): polyadenylation factor subunit 2 [K15542]
  113915261: RNA polymerase II subunit A C-terminal domain phosphatase SSU72-like [K15544; EC 3.1.3.16]
  113924965: RNA polymerase II subunit A C-terminal domain phosphatase SSU72-like [K15544; EC 3.1.3.16]
  113930261: RNA polymerase II subunit A C-terminal domain phosphatase SSU72-like [K15544; EC 3.1.3.16]
  SSU72 (113935213): RNA polymerase II subunit A C-terminal domain phosphatase SSU72 isoform X1 [K15544; EC 3.1.3.16]
  DDX19B (113935956): ATP-dependent RNA helicase DDX19B isoform X1 [K18655; EC 5.6.2.7]
  DDX19A (113936064): ATP-dependent RNA helicase DDX19A isoform X1 [K18655; EC 5.6.2.7]
  GLE1 (113934735): nucleoporin GLE1 isoform X1 [K18723]
  TARDBP (113929735): TAR DNA-binding protein 43 [K23600]
